Organism: Carpinus fangiana
Source: MapMan bin assignment (PLAZA 5.0)

Genes assigned to this bin (2):
- Cfa003408
- Cfa001916

MapMan bin: Protein homeostasis > ubiquitin-proteasome system > ubiquitin-fold protein conjugation > ubiquitin conjugation (ubiquitylation) > ubiquitin-ligase E3 activities > RING-domain E3 ligase activities > RING-H2-class ligase activities > ubiquitin protein ligase (BRIZ)
Identifier: 19.2.2.1.4.3.3.4
Parent bin: Protein homeostasis > ubiquitin-proteasome system > ubiquitin-fold protein conjugation > ubiquitin conjugation (ubiquitylation) > ubiquitin-ligase E3 activities > RING-domain E3 ligase activities > RING-H2-class ligase activities
